Formaldehyde degradation in Rhinocladiella mackenziei CBS 650.93

Class: One-carbon metabolism. Proteins placed by automatic annotation (unreviewed entries).

Sub-pathway: formate from formaldehyde (glutathione route)
Step 1 of 3: S-(hydroxymethyl)glutathione synthase (EC 4.4.1.22). Genes: Z518_06102 (A0A0D2J839)
  S-(hydroxymethyl)glutathione = glutathione + formaldehyde [RHEA:22488]
